# LOC134479414
Organism: Rattus norvegicus (translated from human by orthology)
Identifier: A0A8I5Y218

Regulation collected from pathway and interaction resources:
- Gata3 induces transcription of LOC134479414 [HTRI, HTRIdb, DoRothEA confidence D; PMID 19735555]
- Binding partners, no direction known: Znf830 [HINT, IntAct, Lit-BM-17; PMID 33961781, 36092721, 22365833]